Organism: Fregata magnificens. Proteins placed by automatic annotation (unreviewed entries).

Member: [heparan sulfate]-glucosamine N-sulfotransferase (EC 2.8.2.8). Genes: Ndst1 (FREMAG_R00155, A0A850VMN0)
  alpha-D-glucosaminyl-[heparan sulfate](n) + 3'-phosphoadenylyl sulfate = N-sulfo-alpha-D-glucosaminyl-[heparan sulfate](n) + adenosine 3',5'-bisphosphate + 2 H(+) [RHEA:21980]
Member: protein xylosyltransferase (EC 2.4.2.26). Genes: Xylt2 (FREMAG_R08444, A0A850VZ75), Xylt1 (FREMAG_R09322, A0A850WCM7)
  L-seryl-[protein] + UDP-alpha-D-xylose = 3-O-(beta-D-xylosyl)-L-seryl-[protein] + UDP + H(+) [RHEA:50192]
Other members. Genes: Ndst4 (FREMAG_R01926, A0A850VVH9), Ndst3 (FREMAG_R11595, A0A850W0G8), Ndst2 (FREMAG_R07328, A0A850W7K0)

Pathway: heparan sulfate biosynthesis (glycan metabolism) in Fregata magnificens.
